Organism: Solanum tuberosum
Source: MapMan bin assignment (Mercator4 v7, UniTato)

Membrane CF0 subcomplex (3):
Soltu.DM.06G019380, Soltu.DM.06G019410, Sotub09g017910

Peripheral CF1 subcomplex (4):
Soltu.DM.12G021620, Soltu.DM.01G013670, Soltu.DM.02G020140, Soltu.DM.12G007300

Assembly (4):
Soltu.DM.07G020780, Soltu.DM.02G031390, Soltu.DM.01G049990, Soltu.DM.12G028460

MapMan bin: Photosynthesis > photophosphorylation > ATP synthase complex
Identifier: 1.1.9
Parent bin: Photosynthesis > photophosphorylation
Child terms with annotated genes: Photosynthesis > photophosphorylation > ATP synthase complex > membrane CF0 subcomplex (3); Photosynthesis > photophosphorylation > ATP synthase complex > peripheral CF1 subcomplex (4); Photosynthesis > photophosphorylation > ATP synthase complex > assembly (4)
